# Nitrogen metabolism - Kingella oralis
KEGG pathway koa00910
Organism: Kingella oralis (Prokaryotes > Bacteria > Betaproteobacteria > Kingella)
Derived from the reference map by orthology, which does not show that the pathway is active here.
Only part of this genome's gene assignments is listed here.
Class: Metabolism > Energy metabolism

The biological process of the nitrogen cycle is a complex interplay among different microorganisms catalyzing different reactions, where nitrogen is found in various oxidation states ranging from +5 in nitrate to -3 in ammonia. The core nitrogen cycle involves four reduction pathways and two oxidation pathways. Nitrogen fixation is the process of reducing atmospheric molecular nitrogen to ammonia, a biologically useful reduced form incorporated into amino acids and other vital compounds. The ability of fixing atmospheric nitrogen by the nitrogenase enzyme complex is present in restricted prokaryotes (diazotrophs). The other reduction pathways are assimilatory nitrate reduction and dissimilatory nitrate reduction both for conversion to ammonia, and denitrification. Denitrification is a respiration in which nitrate or nitrite is reduced as a terminal electron acceptor under low oxygen or anoxic conditions, producing gaseous nitrogen compounds (N2, NO and N2O) to the atmosphere. The two oxidation pathways are nitrification and anaerobic ammonium oxidation (anammox). Nitrification is the oxidation of ammonia (NH3) with oxygen into nitrite followed by the oxidation of nitrite into nitrate. The first step is performed by ammonia-oxidizing microorganisms (e.g., Nitrosomonas and Nitrosococcus) and the second step by nitrite-oxidizing microorganisms (e.g., Nitrobacter). Anammox is a biochemical process of oxidizing ammonium (NH4+) into dinitrogen gas (N2) using nitrite as an electron acceptor. It occurs in the anammoxosome, a membrane bound compartment inside the cytoplasm, of anammox bacteria (e.g., Planctomycetes).

Denitrification, nitrate => nitrogen (module M00529, partly present):
(1) Nitrate <=> Nitrite. Reaction R00798.
(2) Nitrite => Nitric oxide. Nitric oxide + H2O + Ferricytochrome c <=> Nitrite + Ferrocytochrome c + H+ (R00783, EC 1.7.2.1). Catalysed by nitrite reductase (NO-forming): nirK (H3L93_10505). Alternatively: Nitric oxide + H2O + Oxidized azurin <=> Nitrite + Reduced azurin + H+ (R00785, EC 1.7.2.1). Catalysed by nitrite reductase (NO-forming): nirK.
(3) Nitric oxide => Nitrous oxide. Reaction R00294.
(4) Nitrous oxide => Nitrogen. Nitrogen + 2 Ferricytochrome c + H2O <=> Nitrous oxide + 2 Ferrocytochrome c + 2 H+ (R02804, EC 1.7.2.4). Catalysed by nitrous-oxide reductase: nosZ (H3L93_10420).

Further reactions:
  Carbamoyl phosphate => Carbamate. ATP + Carbamate <=> ADP + Carbamoyl phosphate (R01395, EC 2.7.2.2). Catalysed by carbamate kinase: arcC (H3L93_00385).
  Ammonia => L-Glutamine. ATP + L-Glutamate + Ammonia <=> ADP + Orthophosphate + L-Glutamine (R00253, EC 6.3.1.2). Catalysed by glutamine synthetase: glnA (H3L93_02860).
  L-Glutamate <=> Ammonia. L-Glutamate + NADP+ + H2O <=> 2-Oxoglutarate + Ammonia + NADPH + H+ (R00248, EC 1.4.1.4). Catalysed by glutamate dehydrogenase (NADP+): gdhA (H3L93_07645).
